UMP biosynthesis via de novo pathway in Tessaracoccus flavus

Class: Pyrimidine metabolism. Proteins placed by automatic annotation (unreviewed entries).

Sub-pathway: (S)-dihydroorotate from bicarbonate
Step 1 of 3: carbamoyl-phosphate synthase (glutamine-hydrolyzing) (EC 6.3.5.5); glutaminase (EC 3.5.1.2). Genes: carA (RPIT_06185, A0A1Q2CE98)
  hydrogencarbonate + L-glutamine + 2 ATP + H2O = carbamoyl phosphate + L-glutamate + 2 ADP + phosphate + 2 H(+) [RHEA:18633]
  L-glutamine + H2O = L-glutamate + NH4(+) [RHEA:15889]
Step 1 of 3: carbamoyl-phosphate synthase (glutamine-hydrolyzing) (EC 6.3.5.5); carbamoyl-phosphate synthase (ammonia) (EC 6.3.4.16). Genes: carB (RPIT_06180, A0A1Q2CEC6)
  hydrogencarbonate + L-glutamine + 2 ATP + H2O = carbamoyl phosphate + L-glutamate + 2 ADP + phosphate + 2 H(+) [RHEA:18633]
  hydrogencarbonate + NH4(+) + 2 ATP = carbamoyl phosphate + 2 ADP + phosphate + 2 H(+) [RHEA:18029]
Step 2 of 3: aspartate carbamoyltransferase (EC 2.1.3.2). Genes: pyrB (RPIT_08945, A0A1Q2CFK6)
  carbamoyl phosphate + L-aspartate = N-carbamoyl-L-aspartate + phosphate + H(+) [RHEA:20013]
Step 3 of 3: dihydroorotase (EC 3.5.2.3). Genes: pyrC (RPIT_08950, A0A1Q2CFK1)
  (S)-dihydroorotate + H2O = N-carbamoyl-L-aspartate + H(+) [RHEA:24296]

Sub-pathway: orotate from (S)-dihydroorotate (quinone route)
Step 1 of 1: dihydroorotate dehydrogenase (quinone) (EC 1.3.5.2). Genes: pyrD (RPIT_06175, A0A1Q2CEF1)
  (S)-dihydroorotate + a quinone = orotate + a quinol [RHEA:30187]

Sub-pathway: UMP from orotate
Step 1 of 2: orotate phosphoribosyltransferase (EC 2.4.2.10). Genes: pyrE (RPIT_11595, A0A1Q2CGW6)
  orotidine 5'-phosphate + diphosphate = orotate + 5-phospho-alpha-D-ribose 1-diphosphate [RHEA:10380]
Step 2 of 2: orotidine-5'-phosphate decarboxylase (EC 4.1.1.23). Genes: RPIT_06170 (A0A1Q2CE99)
  orotidine 5'-phosphate + H(+) = UMP + CO2 [RHEA:11596]

Not placed at a step:
Other members. Genes: RPIT_11090 (A0A1Q2CGM9)
